Glycogen biosynthesis in Sphingomonas carotinifaciens

Class: Glycan biosynthesis. Proteins placed by automatic annotation (unreviewed entries).

Member: glucose-1-phosphate adenylyltransferase (EC 2.7.7.27). Genes: glgC (SAMN05216557_101629, A0A1G7FZK7)
  alpha-D-glucose 1-phosphate + ATP + H(+) = ADP-alpha-D-glucose + diphosphate [RHEA:12120]
Member: starch synthase (EC 2.4.1.21). Genes: glgA (SAMN05216557_101630, A0A1G7FZM4)
  [(1->4)-alpha-D-glucosyl](n) + ADP-alpha-D-glucose = [(1->4)-alpha-D-glucosyl](n+1) + ADP + H(+) [RHEA:18189]
Other members. Genes: glgB (SAMN05216557_101628, A0A1G7FZA8)
